Organism: Mus musculus (translated from human by orthology)
Evidence: text mining, prediction, high-throughput screens or automatic expansion of pathway diagrams; not curated as such by hand

Text-mined or predicted regulation:
Transcription factors without a cited paper, each regulates transcription of [this gene product]: Egr1, Fos, Spi1, Tfap2c [PAZAR, DoRothEA confidence D]; Irf2 [ReMap, DoRothEA confidence D]

Target: Phtf1
Identifier: Q9QZ09
Protein name: Protein PHTF1